# Protein homeostasis > ubiquitin-proteasome system > membrane-associated protein degradation > CDC48-NPL4-UFD1 chaperone complex

Organism: Ceratophyllum demersum
Source: MapMan bin assignment (PLAZA 5.0)

Protein homeostasis > ubiquitin-proteasome system > membrane-associated protein degradation > CDC48-NPL4-UFD1 chaperone complex > platform ATPase component CDC48 (8):
- CDE10G0519
- CDE06G2269
- CDE02G3027
- CDE06G0560
- CDE07G1125
- CDE11G0622
- CDE10G0494
- CDE05G0678

Protein homeostasis > ubiquitin-proteasome system > membrane-associated protein degradation > CDC48-NPL4-UFD1 chaperone complex > component UFD1 (2):
- CDE06G0219
- CDE04G2809

Protein homeostasis > ubiquitin-proteasome system > membrane-associated protein degradation > CDC48-NPL4-UFD1 chaperone complex > component NPL4 (2):
CDE01G0135, CDE12G0180

Identifier: 19.2.4.1
Parent bin: Protein homeostasis > ubiquitin-proteasome system > membrane-associated protein degradation
Child terms with annotated genes: Protein homeostasis > ubiquitin-proteasome system > membrane-associated protein degradation > CDC48-NPL4-UFD1 chaperone complex > platform ATPase component CDC48 (8); Protein homeostasis > ubiquitin-proteasome system > membrane-associated protein degradation > CDC48-NPL4-UFD1 chaperone complex > component UFD1 (2); Protein homeostasis > ubiquitin-proteasome system > membrane-associated protein degradation > CDC48-NPL4-UFD1 chaperone complex > component NPL4 (2)
